DUMP biosynthesis in Nocardioides piscis

Class: Pyrimidine metabolism. Proteins placed by automatic annotation (unreviewed entries).

Sub-pathway: dUMP from dCTP
Step 1 of 1: dCTP deaminase (dUMP-forming) (EC 3.5.4.30). Genes: dcd (G7071_06285, A0A6G7YE68)
  dCTP + 2 H2O = dUMP + NH4(+) + diphosphate [RHEA:19205]

Sub-pathway: dUMP from dCTP (dUTP route)
Step 2 of 2: dUTP diphosphatase (EC 3.6.1.23). Genes: dut (G7071_13815, A0A6G7YL18)
  dUTP + H2O = dUMP + diphosphate + H(+) [RHEA:10248]
